Oxidative phosphorylation in Rarobacter incanus

Class: Energy metabolism. Proteins placed by automatic annotation (unreviewed entries).

Member: cytochrome-c oxidase (EC 7.1.1.9). Genes: FB389_0444 (A0A542SMF4)
  4 Fe(II)-[cytochrome c] + O2 + 8 H(+)(in) = 4 Fe(III)-[cytochrome c] + 2 H2O + 4 H(+)(out) [RHEA:11436]
